A KEGG organism pathway
Organism: Rossellomorea sp. y25 (Prokaryotes > Bacteria > Bacilli > Rossellomorea)
Derived from the reference map by orthology, which does not show that the pathway is active here.

Reaction sequence 1
1) Palmitoyl-CoA => trans-Hexadec-2-enoyl-CoA. Palmitoyl-CoA + FAD <=> trans-Hexadec-2-enoyl-CoA + FADH2 (R01279, EC 1.3.8.7, 1.3.8.8). Catalysed by acyl-CoA dehydrogenase: V2W31_12270, V2W31_12310; long-chain-acyl-CoA dehydrogenase: V2W31_08495.
2) trans-Hexadec-2-enoyl-CoA <=> (S)-3-Hydroxyhexadecanoyl-CoA. (S)-3-Hydroxyhexadecanoyl-CoA <=> trans-Hexadec-2-enoyl-CoA + H2O (R04738, EC 4.2.1.17). Catalysed by enoyl-CoA hydratase: V2W31_02300; enoyl-CoA hydratase: V2W31_16725.
3) (S)-3-Hydroxyhexadecanoyl-CoA <=> 3-Oxopalmitoyl-CoA. (S)-3-Hydroxyhexadecanoyl-CoA + NAD+ <=> 3-Oxopalmitoyl-CoA + NADH + H+ (R04737, EC 1.1.1.35). Catalysed by 3-hydroxyacyl-CoA dehydrogenase: V2W31_19340.
4) 3-Oxopalmitoyl-CoA <=> Tetradecanoyl-CoA + Acetyl-CoA. Tetradecanoyl-CoA + Acetyl-CoA <=> CoA + 3-Oxopalmitoyl-CoA (R03991, EC 2.3.1.16). Catalysed by acetyl-CoA acyltransferase: V2W31_08500, V2W31_19335.
5) Tetradecanoyl-CoA => trans-Tetradec-2-enoyl-CoA. Tetradecanoyl-CoA + FAD <=> trans-Tetradec-2-enoyl-CoA + FADH2 (R03990, EC 1.3.8.7, 1.3.8.8). Catalysed by acyl-CoA dehydrogenase: V2W31_12270, V2W31_12310; long-chain-acyl-CoA dehydrogenase: V2W31_08495.
6) trans-Tetradec-2-enoyl-CoA <=> (S)-3-Hydroxytetradecanoyl-CoA. (S)-3-Hydroxytetradecanoyl-CoA <=> trans-Tetradec-2-enoyl-CoA + H2O (R04740, EC 4.2.1.17). Catalysed by enoyl-CoA hydratase: V2W31_02300; enoyl-CoA hydratase: V2W31_16725.
7) (S)-3-Hydroxytetradecanoyl-CoA <=> 3-Oxotetradecanoyl-CoA. (S)-3-Hydroxytetradecanoyl-CoA + NAD+ <=> 3-Oxotetradecanoyl-CoA + NADH (R04739, EC 1.1.1.35). Catalysed by 3-hydroxyacyl-CoA dehydrogenase: V2W31_19340.
8) 3-Oxotetradecanoyl-CoA <=> Lauroyl-CoA + Acetyl-CoA. Lauroyl-CoA + Acetyl-CoA <=> CoA + 3-Oxotetradecanoyl-CoA (R03858, EC 2.3.1.16). Catalysed by acetyl-CoA acyltransferase: V2W31_08500, V2W31_19335.
9) Lauroyl-CoA => 2-trans-Dodecenoyl-CoA. Lauroyl-CoA + FAD <=> 2-trans-Dodecenoyl-CoA + FADH2 (R03857, EC 1.3.8.7, 1.3.8.8). Catalysed by acyl-CoA dehydrogenase: V2W31_12270, V2W31_12310; long-chain-acyl-CoA dehydrogenase: V2W31_08495.
10) 2-trans-Dodecenoyl-CoA <=> (S)-3-Hydroxydodecanoyl-CoA. (S)-3-Hydroxydodecanoyl-CoA <=> 2-trans-Dodecenoyl-CoA + H2O (R04170, EC 4.2.1.17). Catalysed by enoyl-CoA hydratase: V2W31_02300; enoyl-CoA hydratase: V2W31_16725.
11) (S)-3-Hydroxydodecanoyl-CoA <=> 3-Oxododecanoyl-CoA. (S)-3-Hydroxydodecanoyl-CoA + NAD+ <=> 3-Oxododecanoyl-CoA + NADH + H+ (R04741, EC 1.1.1.35). Catalysed by 3-hydroxyacyl-CoA dehydrogenase: V2W31_19340.
12) 3-Oxododecanoyl-CoA <=> Decanoyl-CoA + Acetyl-CoA. Decanoyl-CoA + Acetyl-CoA <=> CoA + 3-Oxododecanoyl-CoA (R04742, EC 2.3.1.16). Catalysed by acetyl-CoA acyltransferase: V2W31_08500, V2W31_19335.
13) Decanoyl-CoA => trans-Dec-2-enoyl-CoA. Decanoyl-CoA + FAD <=> trans-Dec-2-enoyl-CoA + FADH2 (R04754, EC 1.3.8.7, 1.3.8.8). Catalysed by acyl-CoA dehydrogenase: V2W31_12270, V2W31_12310; long-chain-acyl-CoA dehydrogenase: V2W31_08495.
14) trans-Dec-2-enoyl-CoA <=> (S)-Hydroxydecanoyl-CoA. (S)-Hydroxydecanoyl-CoA <=> trans-Dec-2-enoyl-CoA + H2O (R04744, EC 4.2.1.17). Catalysed by enoyl-CoA hydratase: V2W31_02300; enoyl-CoA hydratase: V2W31_16725.
15) (S)-Hydroxydecanoyl-CoA <=> 3-Oxodecanoyl-CoA. (S)-Hydroxydecanoyl-CoA + NAD+ <=> 3-Oxodecanoyl-CoA + NADH + H+ (R04743, EC 1.1.1.35). Catalysed by 3-hydroxyacyl-CoA dehydrogenase: V2W31_19340.
16) 3-Oxodecanoyl-CoA <=> Octanoyl-CoA + Acetyl-CoA. Octanoyl-CoA + Acetyl-CoA <=> CoA + 3-Oxodecanoyl-CoA (R03778, EC 2.3.1.16). Catalysed by acetyl-CoA acyltransferase: V2W31_08500, V2W31_19335.
17) Octanoyl-CoA => trans-Oct-2-enoyl-CoA. Octanoyl-CoA + FAD <=> trans-Oct-2-enoyl-CoA + FADH2 (R03777, EC 1.3.8.7, 1.3.8.8). Catalysed by acyl-CoA dehydrogenase: V2W31_12270, V2W31_12310; long-chain-acyl-CoA dehydrogenase: V2W31_08495.
18) trans-Oct-2-enoyl-CoA <=> (S)-3-Hydroxyoctanoyl-CoA. (S)-3-Hydroxyoctanoyl-CoA <=> trans-Oct-2-enoyl-CoA + H2O (R04746, EC 4.2.1.17). Catalysed by enoyl-CoA hydratase: V2W31_02300; enoyl-CoA hydratase: V2W31_16725.
19) (S)-3-Hydroxyoctanoyl-CoA <=> 3-Oxooctanoyl-CoA. (S)-3-Hydroxyoctanoyl-CoA + NAD+ <=> 3-Oxooctanoyl-CoA + NADH + H+ (R04745, EC 1.1.1.35). Catalysed by 3-hydroxyacyl-CoA dehydrogenase: V2W31_19340.
20) 3-Oxooctanoyl-CoA <=> Hexanoyl-CoA + Acetyl-CoA. Hexanoyl-CoA + Acetyl-CoA <=> CoA + 3-Oxooctanoyl-CoA (R04747, EC 2.3.1.16). Catalysed by acetyl-CoA acyltransferase: V2W31_08500, V2W31_19335.
21) Hexanoyl-CoA => trans-Hex-2-enoyl-CoA. Hexanoyl-CoA + FAD <=> trans-Hex-2-enoyl-CoA + FADH2 (R04751, EC 1.3.8.1, 1.3.8.7, 1.3.8.8). Catalysed by butyryl-CoA dehydrogenase: V2W31_22235; acyl-CoA dehydrogenase: V2W31_12270, V2W31_12310; long-chain-acyl-CoA dehydrogenase: V2W31_08495.
22) trans-Hex-2-enoyl-CoA <=> (S)-Hydroxyhexanoyl-CoA. (S)-Hydroxyhexanoyl-CoA <=> trans-Hex-2-enoyl-CoA + H2O (R04749, EC 4.2.1.17). Catalysed by enoyl-CoA hydratase: V2W31_02300.
23) (S)-Hydroxyhexanoyl-CoA <=> 3-Oxohexanoyl-CoA. (S)-Hydroxyhexanoyl-CoA + NAD+ <=> 3-Oxohexanoyl-CoA + NADH + H+ (R04748, EC 1.1.1.35). Catalysed by 3-hydroxyacyl-CoA dehydrogenase: V2W31_19340.
24) 3-Oxohexanoyl-CoA <=> Butanoyl-CoA + Acetyl-CoA. Acetyl-CoA + Butanoyl-CoA <=> CoA + 3-Oxohexanoyl-CoA (R01177, EC 2.3.1.16, 2.3.1.9). Catalysed by acetyl-CoA C-acetyltransferase: V2W31_07935, V2W31_14565, V2W31_22250; acetyl-CoA acyltransferase: V2W31_08500, V2W31_19335.
25) Butanoyl-CoA => Crotonoyl-CoA. Butanoyl-CoA + FAD <=> FADH2 + Crotonoyl-CoA (R01175, EC 1.3.8.1, 1.3.8.7). Catalysed by butyryl-CoA dehydrogenase: V2W31_22235; acyl-CoA dehydrogenase: V2W31_12270, V2W31_12310.
26) Crotonoyl-CoA <=> (S)-3-Hydroxybutanoyl-CoA. (S)-3-Hydroxybutanoyl-CoA <=> Crotonoyl-CoA + H2O (R03026, EC 4.2.1.17). Catalysed by enoyl-CoA hydratase: V2W31_02300; enoyl-CoA hydratase: V2W31_16725.
27) (S)-3-Hydroxybutanoyl-CoA <=> Acetoacetyl-CoA. (S)-3-Hydroxybutanoyl-CoA + NAD+ <=> Acetoacetyl-CoA + NADH + H+ (R01975, EC 1.1.1.35). Catalysed by 3-hydroxyacyl-CoA dehydrogenase: V2W31_19340.
28) Acetoacetyl-CoA <=> Acetyl-CoA. 2 Acetyl-CoA <=> CoA + Acetoacetyl-CoA (R00238, EC 2.3.1.16, 2.3.1.9). Catalysed by acetyl-CoA C-acetyltransferase: V2W31_07935, V2W31_14565, V2W31_22250; acetyl-CoA acyltransferase: V2W31_08500, V2W31_19335.

Further reactions
  Hexadecanoic acid <=> Palmitoyl-CoA. ATP + Hexadecanoic acid + CoA <=> AMP + Palmitoyl-CoA + Diphosphate (R01280, EC 6.2.1.3). Catalysed by long-chain-fatty-acid---CoA ligase: V2W31_07785, V2W31_12300, V2W31_16735.
  Primary alcohol <=> Aldehyde. Primary alcohol + NAD+ <=> Aldehyde + NADH + H+ (R00623, EC 1.1.1.1). Catalysed by S-(hydroxymethyl)glutathione dehydrogenase / alcohol dehydrogenase: V2W31_04675.
  Aldehyde <=> Fatty acid. Aldehyde + NAD+ + H2O <=> Fatty acid + NADH + H+ (R00631, EC 1.2.1.3). Catalysed by aldehyde dehydrogenase (NAD+): V2W31_02310, V2W31_18865.
  Fatty acid => alpha-Hydroxy fatty acid. [Reduced NADPH---hemoprotein reductase] + Fatty acid + Oxygen <=> alpha-Hydroxy fatty acid + [Oxidized NADPH---hemoprotein reductase] + H2O (R04121, EC 1.14.14.1). Catalysed by cytochrome P450 / NADPH-cytochrome P450 reductase: V2W31_05810.

This pathway is Fatty acid degradation - Rossellomorea sp. y25.
KEGG pathway ross00071
Class: Metabolism > Lipid metabolism

Modules complete in this genome
  beta-Oxidation, acyl-CoA synthesis (M00086)
  beta-Oxidation (M00087)
